Organism: Panicum hallii
Source: MapMan bin assignment (PLAZA 5.0)

Genes assigned to this bin (1):
- Pahal.9G245650

MapMan bin: RNA processing > RNA modification > N6-threonylcarbamoylation > KEOPS/EKC threonylcarbamoyl-AMP synthase complex > component BUD32
Identifier: 16.5.2.2.2
Parent bin: RNA processing > RNA modification > N6-threonylcarbamoylation > KEOPS/EKC threonylcarbamoyl-AMP synthase complex
